L-threonine biosynthesis in Gluconobacter oxydans 621H

Class: Amino-acid biosynthesis. Proteins placed by automatic annotation (unreviewed entries).

Sub-pathway: L-threonine from L-aspartate
Step 1 of 5: aspartate kinase (EC 2.7.2.4). Genes: GOX0037 (Q5FUT5)
  L-aspartate + ATP = 4-phospho-L-aspartate + ADP [RHEA:23776]
Step 2 of 5: aspartate-semialdehyde dehydrogenase (EC 1.2.1.11). Genes: asd (GOX0878, Q5FSJ5)
  L-aspartate 4-semialdehyde + phosphate + NADP(+) = 4-phospho-L-aspartate + NADPH + H(+) [RHEA:24284]
Step 5 of 5: threonine synthase (EC 4.2.3.1). Genes: GOX1868 (Q5FPU0)
  O-phospho-L-homoserine + H2O = L-threonine + phosphate [RHEA:10840]

Not placed at a step:
Other members. Genes: GOX1517 (Q5FQT7)
